Flagellar assembly - Crateriforma spongiae
KEGG pathway cspn02040
Organism: Crateriforma spongiae (Prokaryotes > Bacteria > Planctomycetota > Crateriforma)
Derived from the reference map by orthology, which does not show that the pathway is active here.
Only part of this genome's gene assignments is listed here.
Class: Cellular Processes > Cell motility

Genes:
flgC (ACLV6H_10430): flagellar basal-body rod protein FlgC [K02388]
flgG (ACLV6H_17105): flagellar basal-body rod protein FlgG [K02392]
flgK (ACLV6H_16185): flagellar hook-associated protein 1 [K02396]
flhA (ACLV6H_12525): flagellar biosynthesis protein FlhA [K02400]
flhB (ACLV6H_11305): flagellar biosynthesis protein FlhB [K02401]
fliE (ACLV6H_10435): flagellar hook-basal body complex protein FliE [K02408]
fliM (ACLV6H_03390): flagellar motor switch protein FliM [K02416]
fliP (ACLV6H_11290): flagellar biosynthesis protein FliP [K02419]
ACLV6H_11300: flagellar biosynthetic protein FliR [K02421]
rpoN (ACLV6H_15315): RNA polymerase sigma-54 factor [K03092]
